RNA processing > organelle machinery > plastidial mRNA stabilisation > ribonucleoprotein (CP33a)
Ceratophyllum demersum, MapMan bin assignment (PLAZA 5.0)

Identifier: 16.11.2.3
Parent bin: RNA processing > organelle machinery > plastidial mRNA stabilisation

Genes assigned to this bin (2):
- CDE06G1735
- CDE07G1073
